AGORA2 Clostridium mediterraneense Marseille P2434: CoA synthesis
Organism: Clostridium mediterraneense Marseille P2434
8 reactions and 5 genes.

1. acyl-carrier protein synthase (ACPS1), EC 2.7.8.7
   apoprotein + CoA -> acyl carrier protein + H+ + adenosine 3,5-bismonophosphate(4-)  (cytosol)
   Genes: BN8917_RS12805

2. Pantothenate Kinase (PNTK), EC 2.7.1.33
   ATP + (R)-Pantothenate -> D-4-Phosphopantothenate + ADP + H+  (cytosol)
   Genes: BN8917_RS04170

3. Phosphopantothenate-Cysteine Ligase (PPNCL3), EC 6.3.2.-, 6.3.2.5
   D-4-Phosphopantothenate + ATP + L-cysteine -> N-((R)-4-Phosphopantothenoyl)-L-cysteine + AMP + H+ + Diphosphate  (cytosol)
   Genes: BN8917_RS08325

4. Phosphopantothenoylcysteine Decarboxylase (PPCDC), EC 4.1.1.36
   N-((R)-4-Phosphopantothenoyl)-L-cysteine + H+ -> CO2 + Pantetheine 4-phosphate  (cytosol)
   Genes: BN8917_RS08325

5. Phosphopantetheine Adenylyltransferase (Ec 2.7.7.3) (PTPAT)
   ATP + H+ + Pantetheine 4-phosphate -> Dephospho-CoA + Diphosphate  (cytosol)
   Genes: BN8917_RS08410

6. Dephospho Coenzyme A Kinase (DPCOAK), EC 2.7.1.24
   ATP + Dephospho-CoA -> ADP + CoA + H+  (cytosol)
   Genes: BN8917_RS07160

7. ATP:Pantothenate 4-Phosphotransferase (r0578), EC 2.7.1.33
   ATP + pantetheine <-> ADP + H+ + Pantetheine 4-phosphate  (cytosol)
   Genes: BN8917_RS04170

8. (R)-4-Phosphopantothenate:L-Cysteine Ligase Ec:6.3.2.5 (r0671)
   D-4-Phosphopantothenate + CTP + L-cysteine -> N-((R)-4-Phosphopantothenoyl)-L-cysteine + CMP + H+ + Diphosphate  (cytosol)
   Genes: BN8917_RS08325

Genes: BN8917_RS12805, BN8917_RS07160, BN8917_RS04170, BN8917_RS08325, BN8917_RS08410